Clusters of the STRING functional association network
Organism: Roseomonas mucosa

Mixed, incl. Drug resistance transporter EmrB-like, and Xenobiotic transmembrane transporter activity: ONH82315.1 (MFS transporter); ONH82203.1 (MFS transporter); ONH82163.1 (MFS transporter); ONH81861.1 (MFS transporter); emrB (EmrB/QacA family drug resistance transporter); yibH_1 (Multidrug export protein EmrA)
DNA replication, and DEAD/DEAH box helicase domain: ONH85066.1 (DNA polymerase III subunit chi); dnaQ_2 (Hypothetical protein); recF (DNA replication/repair protein RecF); dnaN (DNA polymerase III subunit beta); dnaA (Chromosomal replication initiation protein DnaA); DnaE (DNA polymerase III subunit alpha); Ssb (Single-stranded DNA-binding protein); RecG (ATP-dependent DNA helicase RecG); ONH83775.1 (DNA replication protein DnaC); dnaC_1 (Replicative DNA helicase); dnaQ_1 (DNA polymerase III subunit epsilon); dnaG (DNA primase); dnaX (DNA polymerase III subunit gamma/tau); ONH82606.1 (DNA polymerase III subunit delta); priA (Primosomal protein N)
Mixed, incl. GntP family permease, and LysE type translocator: ONH83468.1 (Gluconate transporter); ONH83109.1 (Hypothetical protein); ONH83110.1 (MFS transporter); ONH83111.1 (Hypothetical protein); ONH82696.1 (Nucleoside:proton symporter); ONH82366.1 (Bile acid:sodium symporter); csbC (MFS transporter)
Mixed, incl. Helix_turn_helix, mercury resistance, and Transition metal ion transport: ONH84650.1 (SAM-dependent methyltransferase); ONH84651.1 (DUF305 domain-containing protein); ONH84652.1 (RNA methyltransferase); ONH84438.1 (Hypothetical protein); ONH84439.1 (Hypothetical protein); ONH84440.1 (Hypothetical protein); ONH84441.1 (Hypothetical protein); ONH84495.1 (Hypothetical protein); ONH84210.1 (Copper resistance protein); ONH84211.1 (Copper resistance protein CopC); ONH84212.1 (Hypothetical protein); ONH84215.1 (Copper resistance protein CopB); ONH84216.1 (Hypothetical protein); ONH84218.1 (Copper-translocating P-type ATPase); ONH84219.1 (Cu(I)-responsive transcriptional regulator); ONH84220.1 (CopG family transcriptional regulator); ONH84221.1 (Transcriptional regulator); ONH84222.1 (Nickel/cobalt efflux protein RcnA); ONH84231.1 (Hypothetical protein); ONH84232.1 (Arsenical resistance protein ArsH); ONH84233.1 (Arsenical efflux pump membrane protein ArsB); ONH84234.1 (Arsenate reductase (glutaredoxin)); ONH84235.1 (Hypothetical protein); ONH84276.1 (Transcriptional regulator); ONH82452.1 (Fumarylacetoacetate hydrolase); SoxR (Redox-sensitive transcriptional activator SoxR); ONH82456.1 (Ribosomal-protein-alanine acetyltransferase); ONH82465.1 (GNAT family N-acetyltransferase); ygdD (Hypothetical protein); frmR (Transcriptional regulator); czcD_1 (Cation transporter); ONH82125.1 (MerR family transcriptional regulator); arsC_1 (Arsenate reductase (glutaredoxin)); osmC (OsmC family peroxiredoxin); ONH81853.1 (Hypothetical protein); ONH81652.1 (Copper-translocating P-type ATPase); ONH81532.1 (Hypothetical protein); ONH81533.1 (Transcriptional regulator); ONH81534.1 (ArsR family transcriptional regulator); ONH81535.1 (Arsenate reductase (glutaredoxin)); ONH81536.1 (Arsenical-resistance protein); ONH81537.1 (Arsenical resistance protein ArsH); ONH81538.1 (Chromate transporter); copA_1 (Copper-translocating P-type ATPase); hmrR_1 (Cu(I)-responsive transcriptional regulator); copZ (Heavy metal transport/detoxification protein); ONH81368.1 (Disulfide bond formation protein DsbA); ONH81326.1 (Hypothetical protein); fieF_2 (Cation-efflux pump); ycgJ_2 (SAM-dependent methyltransferase); ONH81330.1 (Hypothetical protein); ONH81331.1 (Hypothetical protein); APZ41_020960 (MFS transporter); ONH81166.1 (Ribonuclease HII); ONH81167.1 (Acetylhydrolase); fieF_1 (Cation-efflux pump); ONH81093.1 (Hypothetical protein); ONH81094.1 (MerR family transcriptional regulator)
DNA polymerase complex: dnaN (DNA polymerase III subunit beta); DnaE (DNA polymerase III subunit alpha); ONH83775.1 (DNA replication protein DnaC); dnaX (DNA polymerase III subunit gamma/tau); ONH82606.1 (DNA polymerase III subunit delta)
Mixed, incl. Helix_turn_helix, mercury resistance, and Copper ion transport: ONH84650.1 (SAM-dependent methyltransferase); ONH84651.1 (DUF305 domain-containing protein); ONH84652.1 (RNA methyltransferase); ONH84438.1 (Hypothetical protein); ONH84439.1 (Hypothetical protein); ONH84440.1 (Hypothetical protein); ONH84441.1 (Hypothetical protein); ONH84495.1 (Hypothetical protein); ONH84210.1 (Copper resistance protein); ONH84211.1 (Copper resistance protein CopC); ONH84212.1 (Hypothetical protein); ONH84215.1 (Copper resistance protein CopB); ONH84216.1 (Hypothetical protein); ONH84218.1 (Copper-translocating P-type ATPase); ONH84219.1 (Cu(I)-responsive transcriptional regulator); ONH84220.1 (CopG family transcriptional regulator); ONH84221.1 (Transcriptional regulator); ONH84222.1 (Nickel/cobalt efflux protein RcnA); ONH82452.1 (Fumarylacetoacetate hydrolase); SoxR (Redox-sensitive transcriptional activator SoxR); ONH82456.1 (Ribosomal-protein-alanine acetyltransferase); ONH82465.1 (GNAT family N-acetyltransferase); ygdD (Hypothetical protein); frmR (Transcriptional regulator); czcD_1 (Cation transporter); ONH82125.1 (MerR family transcriptional regulator); ONH81652.1 (Copper-translocating P-type ATPase); copA_1 (Copper-translocating P-type ATPase); hmrR_1 (Cu(I)-responsive transcriptional regulator); copZ (Heavy metal transport/detoxification protein); ONH81326.1 (Hypothetical protein); fieF_2 (Cation-efflux pump); ycgJ_2 (SAM-dependent methyltransferase); ONH81330.1 (Hypothetical protein); ONH81331.1 (Hypothetical protein); APZ41_020960 (MFS transporter); ONH81166.1 (Ribonuclease HII); ONH81167.1 (Acetylhydrolase); fieF_1 (Cation-efflux pump); ONH81093.1 (Hypothetical protein); ONH81094.1 (MerR family transcriptional regulator)
Mixed, incl. Helix_turn_helix, mercury resistance, and Copper ion transport: ONH84438.1 (Hypothetical protein); ONH84439.1 (Hypothetical protein); ONH84440.1 (Hypothetical protein); ONH84441.1 (Hypothetical protein); ONH84495.1 (Hypothetical protein); ONH84210.1 (Copper resistance protein); ONH84211.1 (Copper resistance protein CopC); ONH84212.1 (Hypothetical protein); ONH84215.1 (Copper resistance protein CopB); ONH84216.1 (Hypothetical protein); ONH84218.1 (Copper-translocating P-type ATPase); ONH84219.1 (Cu(I)-responsive transcriptional regulator); ONH84220.1 (CopG family transcriptional regulator); ONH84221.1 (Transcriptional regulator); ONH84222.1 (Nickel/cobalt efflux protein RcnA); ONH82452.1 (Fumarylacetoacetate hydrolase); SoxR (Redox-sensitive transcriptional activator SoxR); ONH82456.1 (Ribosomal-protein-alanine acetyltransferase); ONH82465.1 (GNAT family N-acetyltransferase); ygdD (Hypothetical protein); frmR (Transcriptional regulator); czcD_1 (Cation transporter); ONH82125.1 (MerR family transcriptional regulator); ONH81652.1 (Copper-translocating P-type ATPase); copA_1 (Copper-translocating P-type ATPase); hmrR_1 (Cu(I)-responsive transcriptional regulator); copZ (Heavy metal transport/detoxification protein); ONH81326.1 (Hypothetical protein); fieF_2 (Cation-efflux pump); ycgJ_2 (SAM-dependent methyltransferase); ONH81330.1 (Hypothetical protein); ONH81331.1 (Hypothetical protein); APZ41_020960 (MFS transporter); ONH81093.1 (Hypothetical protein); ONH81094.1 (MerR family transcriptional regulator)
Mixed, incl. Helix_turn_helix, mercury resistance, and Copper ion transport: ONH84438.1 (Hypothetical protein); ONH84439.1 (Hypothetical protein); ONH84440.1 (Hypothetical protein); ONH84441.1 (Hypothetical protein); ONH84495.1 (Hypothetical protein); ONH84210.1 (Copper resistance protein); ONH84211.1 (Copper resistance protein CopC); ONH84212.1 (Hypothetical protein); ONH84215.1 (Copper resistance protein CopB); ONH84216.1 (Hypothetical protein); ONH84218.1 (Copper-translocating P-type ATPase); ONH84219.1 (Cu(I)-responsive transcriptional regulator); ONH84220.1 (CopG family transcriptional regulator); ONH84221.1 (Transcriptional regulator); ONH84222.1 (Nickel/cobalt efflux protein RcnA); ONH82452.1 (Fumarylacetoacetate hydrolase); SoxR (Redox-sensitive transcriptional activator SoxR); ONH82456.1 (Ribosomal-protein-alanine acetyltransferase); ONH82465.1 (GNAT family N-acetyltransferase); ygdD (Hypothetical protein); frmR (Transcriptional regulator); czcD_1 (Cation transporter); ONH82125.1 (MerR family transcriptional regulator); ONH81652.1 (Copper-translocating P-type ATPase); copA_1 (Copper-translocating P-type ATPase); hmrR_1 (Cu(I)-responsive transcriptional regulator); copZ (Heavy metal transport/detoxification protein); APZ41_020960 (MFS transporter); ONH81093.1 (Hypothetical protein); ONH81094.1 (MerR family transcriptional regulator)
Mixed, incl. Copper ion transport, and Helix_turn_helix, mercury resistance: ONH84438.1 (Hypothetical protein); ONH84439.1 (Hypothetical protein); ONH84440.1 (Hypothetical protein); ONH84441.1 (Hypothetical protein); ONH84495.1 (Hypothetical protein); ONH84210.1 (Copper resistance protein); ONH84211.1 (Copper resistance protein CopC); ONH84212.1 (Hypothetical protein); ONH84215.1 (Copper resistance protein CopB); ONH84216.1 (Hypothetical protein); ONH84218.1 (Copper-translocating P-type ATPase); ONH84219.1 (Cu(I)-responsive transcriptional regulator); ONH84220.1 (CopG family transcriptional regulator); ONH84221.1 (Transcriptional regulator); ONH84222.1 (Nickel/cobalt efflux protein RcnA); ONH82125.1 (MerR family transcriptional regulator); ONH81652.1 (Copper-translocating P-type ATPase); copA_1 (Copper-translocating P-type ATPase); hmrR_1 (Cu(I)-responsive transcriptional regulator); copZ (Heavy metal transport/detoxification protein); APZ41_020960 (MFS transporter); ONH81093.1 (Hypothetical protein); ONH81094.1 (MerR family transcriptional regulator)
Heavy-metal-associated domain, and Helix_turn_helix, mercury resistance: ONH84212.1 (Hypothetical protein); ONH84215.1 (Copper resistance protein CopB); ONH84216.1 (Hypothetical protein); ONH84218.1 (Copper-translocating P-type ATPase); ONH82125.1 (MerR family transcriptional regulator); ONH81652.1 (Copper-translocating P-type ATPase); copA_1 (Copper-translocating P-type ATPase); hmrR_1 (Cu(I)-responsive transcriptional regulator); copZ (Heavy metal transport/detoxification protein); APZ41_020960 (MFS transporter); ONH81093.1 (Hypothetical protein); ONH81094.1 (MerR family transcriptional regulator)
P-type ATPase, subfamily IB, and Copper ion binding: ONH84215.1 (Copper resistance protein CopB); ONH84216.1 (Hypothetical protein); ONH84218.1 (Copper-translocating P-type ATPase); ONH81652.1 (Copper-translocating P-type ATPase); ONH81093.1 (Hypothetical protein)
Copper transport protein C/D, and SOS response: ONH84438.1 (Hypothetical protein); ONH84439.1 (Hypothetical protein); ONH84440.1 (Hypothetical protein); ONH84210.1 (Copper resistance protein); ONH84211.1 (Copper resistance protein CopC)
Mixed, incl. N-terminal protein amino acid acetylation, and Metal-sensitive transcriptional repressor: ONH82456.1 (Ribosomal-protein-alanine acetyltransferase); ONH82465.1 (GNAT family N-acetyltransferase); ygdD (Hypothetical protein); frmR (Transcriptional regulator); czcD_1 (Cation transporter)
Mixed, incl. Dimerisation domain of Zinc Transporter, and HTH ArsR-type DNA-binding domain: ONH81326.1 (Hypothetical protein); fieF_2 (Cation-efflux pump); ycgJ_2 (SAM-dependent methyltransferase); ONH81330.1 (Hypothetical protein); ONH81331.1 (Hypothetical protein)
Mixed, incl. ubiE/COQ5 methyltransferase family, and Domain of unknown function (DUF305): ONH84650.1 (SAM-dependent methyltransferase); ONH84651.1 (DUF305 domain-containing protein); ONH84652.1 (RNA methyltransferase); ONH81166.1 (Ribonuclease HII); ONH81167.1 (Acetylhydrolase); fieF_1 (Cation-efflux pump)
Mixed, incl. Response to arsenic-containing substance, and Arsenate resistance ArsH: ONH84231.1 (Hypothetical protein); ONH84232.1 (Arsenical resistance protein ArsH); ONH84233.1 (Arsenical efflux pump membrane protein ArsB); ONH84234.1 (Arsenate reductase (glutaredoxin)); ONH84235.1 (Hypothetical protein); ONH84276.1 (Transcriptional regulator); ONH81532.1 (Hypothetical protein); ONH81533.1 (Transcriptional regulator); ONH81534.1 (ArsR family transcriptional regulator); ONH81535.1 (Arsenate reductase (glutaredoxin)); ONH81536.1 (Arsenical-resistance protein); ONH81537.1 (Arsenical resistance protein ArsH); ONH81538.1 (Chromate transporter)
Response to arsenic-containing substance, and Arsenate resistance ArsH: ONH81533.1 (Transcriptional regulator); ONH81534.1 (ArsR family transcriptional regulator); ONH81535.1 (Arsenate reductase (glutaredoxin)); ONH81536.1 (Arsenical-resistance protein); ONH81537.1 (Arsenical resistance protein ArsH)
Response to arsenic-containing substance, and Arsenate resistance ArsH: ONH84232.1 (Arsenical resistance protein ArsH); ONH84233.1 (Arsenical efflux pump membrane protein ArsB); ONH84234.1 (Arsenate reductase (glutaredoxin)); ONH84235.1 (Hypothetical protein); ONH84276.1 (Transcriptional regulator)
Mostly uncharacterized, incl. Zinc chaperone CobW-like, C-terminal, and MSF-type transporter YcaD-like: ONH85192.1 (Zinc ABC transporter permease); ONH85193.1 (ABC transporter); ONH85000.1 (SLC13 family permease); ONH84449.1 (Hypothetical protein); ONH83933.1 (Hypothetical protein); ONH83934.1 (Hypothetical protein); ONH83655.1 (Hypothetical protein); MgtE (Magnesium transporter); ynfA (Hypothetical protein); ONH83573.1 (MFS transporter); ONH83511.1 (Metal ABC transporter substrate-binding protein); ONH83214.1 (Polyketide cyclase); ONH83215.1 (Hypothetical protein); ONH83217.1 (Carbon-nitrogen hydrolase); ONH83218.1 (GNAT family N-acetyltransferase); ONH83221.1 (Transcriptional repressor); ONH83222.1 (Anion permease); ONH83223.1 (Hypothetical protein); ONH83224.1 (Hypothetical protein); ONH83141.1 (Attachment protein); ybiI (Phosphoglycerate mutase (2,3-diphosphoglycerate-independent)); yccU (CoA-binding protein); ONH82814.1 (Hypothetical protein); ONH82577.1 (XRE family transcriptional regulator); ONH82580.1 (Cobalamin biosynthesis protein CobW); mntH (Divalent metal cation transporter); ONH81438.1 (D-glutamate deacylase); ONH81439.1 (GTPase); ONH81082.1 (Isopropylmalate/homocitrate/citramalate synthase)
Mixed, incl. Zinc chaperone CobW-like, C-terminal, and CoA binding domain: ONH85192.1 (Zinc ABC transporter permease); ONH85193.1 (ABC transporter); ONH83933.1 (Hypothetical protein); ONH83934.1 (Hypothetical protein); ONH83511.1 (Metal ABC transporter substrate-binding protein); ONH83221.1 (Transcriptional repressor); yccU (CoA-binding protein); ONH82814.1 (Hypothetical protein); ONH82577.1 (XRE family transcriptional regulator); ONH82580.1 (Cobalamin biosynthesis protein CobW); mntH (Divalent metal cation transporter); ONH81438.1 (D-glutamate deacylase); ONH81439.1 (GTPase)
Mixed, incl. CoA binding domain, and ABC 3 transport family: ONH85192.1 (Zinc ABC transporter permease); ONH85193.1 (ABC transporter); ONH83511.1 (Metal ABC transporter substrate-binding protein); ONH83221.1 (Transcriptional repressor); yccU (CoA-binding protein); ONH82814.1 (Hypothetical protein); mntH (Divalent metal cation transporter)
Primosome, and ATP-dependent DNA helicase RecG/Transcription-repair-coupling factor: recF (DNA replication/repair protein RecF); dnaA (Chromosomal replication initiation protein DnaA); RecG (ATP-dependent DNA helicase RecG); dnaC_1 (Replicative DNA helicase); dnaG (DNA primase)
Zinc chaperone CobW-like, C-terminal, and HTH-type transcriptional regulator RamB: ONH83933.1 (Hypothetical protein); ONH83934.1 (Hypothetical protein); ONH82577.1 (XRE family transcriptional regulator); ONH82580.1 (Cobalamin biosynthesis protein CobW); ONH81438.1 (D-glutamate deacylase); ONH81439.1 (GTPase)
Mixed, incl. MSF-type transporter YcaD-like, and START-like domain superfamily: ONH85000.1 (SLC13 family permease); ONH84449.1 (Hypothetical protein); ynfA (Hypothetical protein); ONH83573.1 (MFS transporter); ONH83214.1 (Polyketide cyclase); ONH83215.1 (Hypothetical protein); ONH83217.1 (Carbon-nitrogen hydrolase); ONH83218.1 (GNAT family N-acetyltransferase); ONH83222.1 (Anion permease); ONH83223.1 (Hypothetical protein); ONH83224.1 (Hypothetical protein); ONH83141.1 (Attachment protein); ybiI (Phosphoglycerate mutase (2,3-diphosphoglycerate-independent)); ONH81082.1 (Isopropylmalate/homocitrate/citramalate synthase)
Mixed, incl. L-methylmalonyl-CoA metabolic process, and Antibiotic biosynthetic process: ONH83214.1 (Polyketide cyclase); ONH83215.1 (Hypothetical protein); ONH83217.1 (Carbon-nitrogen hydrolase); ONH83218.1 (GNAT family N-acetyltransferase); ONH81082.1 (Isopropylmalate/homocitrate/citramalate synthase)
Mixed, incl. MSF-type transporter YcaD-like, and Zinc finger, DksA/TraR C4-type: ONH85000.1 (SLC13 family permease); ONH84449.1 (Hypothetical protein); ynfA (Hypothetical protein); ONH83573.1 (MFS transporter); ONH83141.1 (Attachment protein); ybiI (Phosphoglycerate mutase (2,3-diphosphoglycerate-independent))
Mixed, incl. Sulfur metabolism, and Nitrogen metabolism: ONH85025.1 (2-nitropropane dioxygenase); ONH85083.1 (Hypothetical protein); CobA (uroporphyrinogen-III C-methyltransferase); ONH85086.1 (Nitrate reductase); nirA (Ferredoxin-dependent assimilatory nitrite reductase); ONH85089.1 (Hypothetical protein); ONH85255.1 (Nitrate ABC transporter ATP-binding protein); APZ41_000465 (Nitrate ABC transporter, permease protein); ONH85091.1 (Hypothetical protein); pdtaR_1 (Response regulator); ONH85142.1 (2-nitropropane dioxygenase); ONH85188.1 (Luciferase); ONH85191.1 (Hypothetical protein); ONH85236.1 (NADPH-dependent oxidoreductase); ONH84085.1 (ABC transporter substrate-binding protein); ONH83505.1 (Monooxygenase); ONH83353.1 (Hypothetical protein); ONH83354.1 (Rrf2 family transcriptional regulator); hmp (Nitric oxide dioxygenase); ONH82724.1 (2-nitropropane dioxygenase); ONH82612.1 (Sulfonate ABC transporter substrate-binding protein); ssuD_2 (Alkanesulfonate monooxygenase, FMNH(2)-dependent); ONH82229.1 (LacI family transcriptional regulator); ONH82237.1 (N5,N10-methylene tetrahydromethanopterin reductase); ONH82012.1 (Nitrate ABC transporter substrate-binding protein); ssuC_3 (ABC transporter permease); cmpD_1 (ABC transporter); copR_1 (DNA-binding response regulator); ONH82016.1 (Hypothetical protein); ONH82017.1 (Derived by automated computational analysis using gene prediction meth); ssuC_1 (ABC transporter permease); ssuB_1 (Sulfonate ABC transporter ATP-binding protein); ONH81947.1 (Aliphatic sulfonate ABC transporter substrate-binding protein); ONH81948.1 (acyl-CoA dehydrogenase); ssuD_1 (Alkanesulfonate monooxygenase); ssuA_1 (Sulfonate ABC transporter substrate-binding protein); ONH81579.1 (ABC transporter ATP-binding protein); ONH81580.1 (acyl-CoA dehydrogenase); ONH81581.1 (Alkylhydroperoxidase); ONH81582.1 (Hypothetical protein); ONH81583.1 (glcG protein); ONH81585.1 (Hypothetical protein); ssuA_5 (Catalyzes the release of sulfite from alkanesulfonates); ONH81434.1 (Alkanesulfonate monooxygenase); ONH81435.1 (ABC transporter); ONH81436.1 (ABC transporter permease); ONH81437.1 (ABC transporter substrate-binding protein); ntaA_2 (Nitrilotriacetate monooxygenase); ONH81243.1 (MarR family transcriptional regulator); ONH81244.1 (NAD(FAD)-dependent dehydrogenase); ONH81109.1 (Hypothetical protein)
Mixed, incl. Sulfur metabolism, and Nitrogen metabolism: ONH85025.1 (2-nitropropane dioxygenase); CobA (uroporphyrinogen-III C-methyltransferase); ONH85086.1 (Nitrate reductase); nirA (Ferredoxin-dependent assimilatory nitrite reductase); ONH85089.1 (Hypothetical protein); ONH85255.1 (Nitrate ABC transporter ATP-binding protein); APZ41_000465 (Nitrate ABC transporter, permease protein); ONH85091.1 (Hypothetical protein); pdtaR_1 (Response regulator); ONH85142.1 (2-nitropropane dioxygenase); ONH85236.1 (NADPH-dependent oxidoreductase); ONH84085.1 (ABC transporter substrate-binding protein); ONH83505.1 (Monooxygenase); ONH83353.1 (Hypothetical protein); ONH83354.1 (Rrf2 family transcriptional regulator); hmp (Nitric oxide dioxygenase); ONH82724.1 (2-nitropropane dioxygenase); ONH82612.1 (Sulfonate ABC transporter substrate-binding protein); ssuD_2 (Alkanesulfonate monooxygenase, FMNH(2)-dependent); ONH82229.1 (LacI family transcriptional regulator); ONH82237.1 (N5,N10-methylene tetrahydromethanopterin reductase); ONH82012.1 (Nitrate ABC transporter substrate-binding protein); ssuC_3 (ABC transporter permease); cmpD_1 (ABC transporter); copR_1 (DNA-binding response regulator); ONH82016.1 (Hypothetical protein); ONH82017.1 (Derived by automated computational analysis using gene prediction meth); ssuC_1 (ABC transporter permease); ssuB_1 (Sulfonate ABC transporter ATP-binding protein); ONH81947.1 (Aliphatic sulfonate ABC transporter substrate-binding protein); ONH81948.1 (acyl-CoA dehydrogenase); ssuD_1 (Alkanesulfonate monooxygenase); ssuA_1 (Sulfonate ABC transporter substrate-binding protein); ONH81579.1 (ABC transporter ATP-binding protein); ONH81580.1 (acyl-CoA dehydrogenase); ONH81581.1 (Alkylhydroperoxidase); ONH81582.1 (Hypothetical protein); ONH81583.1 (glcG protein); ONH81585.1 (Hypothetical protein); ssuA_5 (Catalyzes the release of sulfite from alkanesulfonates); ONH81434.1 (Alkanesulfonate monooxygenase); ONH81435.1 (ABC transporter); ONH81436.1 (ABC transporter permease); ONH81437.1 (ABC transporter substrate-binding protein); ntaA_2 (Nitrilotriacetate monooxygenase)
Mixed, incl. Sulfur metabolism, and Nitrogen metabolism: ONH85025.1 (2-nitropropane dioxygenase); CobA (uroporphyrinogen-III C-methyltransferase); ONH85086.1 (Nitrate reductase); nirA (Ferredoxin-dependent assimilatory nitrite reductase); ONH85089.1 (Hypothetical protein); ONH85255.1 (Nitrate ABC transporter ATP-binding protein); APZ41_000465 (Nitrate ABC transporter, permease protein); ONH85091.1 (Hypothetical protein); pdtaR_1 (Response regulator); ONH85142.1 (2-nitropropane dioxygenase); ONH85236.1 (NADPH-dependent oxidoreductase); ONH84085.1 (ABC transporter substrate-binding protein); ONH83505.1 (Monooxygenase); ONH83353.1 (Hypothetical protein); ONH83354.1 (Rrf2 family transcriptional regulator); hmp (Nitric oxide dioxygenase); ONH82724.1 (2-nitropropane dioxygenase); ONH82612.1 (Sulfonate ABC transporter substrate-binding protein); ssuD_2 (Alkanesulfonate monooxygenase, FMNH(2)-dependent); ONH82229.1 (LacI family transcriptional regulator); ONH82237.1 (N5,N10-methylene tetrahydromethanopterin reductase); ONH82012.1 (Nitrate ABC transporter substrate-binding protein); ssuC_3 (ABC transporter permease); cmpD_1 (ABC transporter); copR_1 (DNA-binding response regulator); ONH82016.1 (Hypothetical protein); ONH82017.1 (Derived by automated computational analysis using gene prediction meth); ssuC_1 (ABC transporter permease); ssuB_1 (Sulfonate ABC transporter ATP-binding protein); ONH81947.1 (Aliphatic sulfonate ABC transporter substrate-binding protein); ONH81948.1 (acyl-CoA dehydrogenase); ssuD_1 (Alkanesulfonate monooxygenase); ssuA_1 (Sulfonate ABC transporter substrate-binding protein); ssuA_5 (Catalyzes the release of sulfite from alkanesulfonates); ONH81434.1 (Alkanesulfonate monooxygenase); ONH81435.1 (ABC transporter); ONH81436.1 (ABC transporter permease); ONH81437.1 (ABC transporter substrate-binding protein); ntaA_2 (Nitrilotriacetate monooxygenase)
Mixed, incl. Sulfur metabolism, and Alkanesulfonate transport: ONH84085.1 (ABC transporter substrate-binding protein); ONH83505.1 (Monooxygenase); ONH82612.1 (Sulfonate ABC transporter substrate-binding protein); ssuD_2 (Alkanesulfonate monooxygenase, FMNH(2)-dependent); ONH82012.1 (Nitrate ABC transporter substrate-binding protein); ssuC_3 (ABC transporter permease); cmpD_1 (ABC transporter); copR_1 (DNA-binding response regulator); ONH82016.1 (Hypothetical protein); ONH82017.1 (Derived by automated computational analysis using gene prediction meth); ssuC_1 (ABC transporter permease); ssuB_1 (Sulfonate ABC transporter ATP-binding protein); ONH81947.1 (Aliphatic sulfonate ABC transporter substrate-binding protein); ONH81948.1 (acyl-CoA dehydrogenase); ssuD_1 (Alkanesulfonate monooxygenase); ssuA_1 (Sulfonate ABC transporter substrate-binding protein); ssuA_5 (Catalyzes the release of sulfite from alkanesulfonates); ONH81434.1 (Alkanesulfonate monooxygenase); ONH81435.1 (ABC transporter); ONH81436.1 (ABC transporter permease); ONH81437.1 (ABC transporter substrate-binding protein)
